# Pyruvate metabolism - Francisella tularensis subsp. novicida U112
KEGG pathway ftn00620
Organism: Francisella tularensis subsp. novicida U112 (Prokaryotes > Bacteria > other Gammaproteobacteria > Francisella)
Projected from a reference pathway through KEGG orthologs, so not all of it need apply to this organism.
Class: Metabolism > Carbohydrate metabolism

Pyruvate oxidation, pyruvate => acetyl-CoA (module M00307, complete in this genome)
1. Pyruvate + Thiamin diphosphate => 2-(alpha-Hydroxyethyl)thiamine diphosphate. Pyruvate + Thiamin diphosphate <=> 2-(alpha-Hydroxyethyl)thiamine diphosphate + CO2 (R00014, EC 1.2.4.1). Catalysed by pyruvate dehydrogenase E1 component: aceE (FTN_1494).
2. 2-(alpha-Hydroxyethyl)thiamine diphosphate + Enzyme N6-(lipoyl)lysine <=> [Dihydrolipoyllysine-residue acetyltransferase] S-acetyldihydrolipoyllysine + Thiamin diphosphate (R03270, EC 1.2.4.1). Catalysed by pyruvate dehydrogenase E1 component: aceE.
3. [Dihydrolipoyllysine-residue acetyltransferase] S-acetyldihydrolipoyllysine <=> Acetyl-CoA + Enzyme N6-(dihydrolipoyl)lysine. Acetyl-CoA + Enzyme N6-(dihydrolipoyl)lysine <=> CoA + [Dihydrolipoyllysine-residue acetyltransferase] S-acetyldihydrolipoyllysine (R02569, EC 2.3.1.12). Catalysed by pyruvate dehydrogenase E2 component (dihydrolipoyllysine-residue acetyltransferase): aceF (FTN_1493).
  Alternative to steps 1-3: Pyruvate => Acetyl-CoA. Pyruvate + CoA + NAD+ <=> Acetyl-CoA + CO2 + NADH + H+ (R00209, EC 1.2.1.104). Catalysed by pyruvate dehydrogenase E1 component: aceE; dihydrolipoyl dehydrogenase: lpdA (FTN_1492); pyruvate dehydrogenase E2 component (dihydrolipoyllysine-residue acetyltransferase): aceF.
4. Enzyme N6-(dihydrolipoyl)lysine <=> Enzyme N6-(lipoyl)lysine. Enzyme N6-(dihydrolipoyl)lysine + NAD+ <=> Enzyme N6-(lipoyl)lysine + NADH + H+ (R07618, EC 1.8.1.4). Catalysed by dihydrolipoyl dehydrogenase: lpdA.

Phosphate acetyltransferase-acetate kinase pathway, acetyl-CoA => acetate (module M00579, complete in this genome)
1. Acetyl-CoA <=> Acetyl phosphate. Acetyl-CoA + Orthophosphate <=> CoA + Acetyl phosphate (R00230, EC 2.3.1.8). Catalysed by phosphate acetyltransferase: pta (FTN_0126).
2. Acetyl phosphate <=> Acetate. ATP + Acetate <=> ADP + Acetyl phosphate (R00315, EC 2.7.2.1). Catalysed by acetate kinase: ackA (FTN_0125).

Further reactions
  Pyruvate <=> Phosphoenolpyruvate. ATP + Pyruvate + Orthophosphate <=> AMP + Phosphoenolpyruvate + Diphosphate (R00206, EC 2.7.9.1). Catalysed by pyruvate, orthophosphate dikinase: ppdK (FTN_0064).
  Oxaloacetate <=> (S)-Malate. (S)-Malate + NAD+ <=> Oxaloacetate + NADH + H+ (R00342, EC 1.1.1.37). Catalysed by malate dehydrogenase: mdh (FTN_0980).
  Phosphoenolpyruvate => Pyruvate. ATP + Pyruvate <=> ADP + Phosphoenolpyruvate (R00200, EC 2.7.1.40). Catalysed by pyruvate kinase: pyk (FTN_1330).
  Acetate <=> Acetyl adenylate. ATP + Acetate <=> Diphosphate + Acetyl adenylate (R00316, EC 6.2.1.1). Catalysed by acetyl-CoA synthetase: acs (FTN_0730).
  Acetyl adenylate <=> Acetyl-CoA. Acetyl adenylate + CoA <=> AMP + Acetyl-CoA (R00236, EC 6.2.1.1). Catalysed by acetyl-CoA synthetase: acs.
  (S)-Malate <=> Pyruvate. (S)-Malate + NAD+ <=> Pyruvate + CO2 + NADH + H+ (R00214, EC 1.1.1.38). Catalysed by malate dehydrogenase (oxaloacetate-decarboxylating): maeA (FTN_0443).
  Acetyl-CoA => Malonyl-CoA. ATP + Acetyl-CoA + HCO3- <=> ADP + Orthophosphate + Malonyl-CoA (R00742, EC 6.4.1.2). Catalysed by acetyl-CoA carboxylase, biotin carboxylase subunit: accC (FTN_0564); acetyl-CoA carboxylase carboxyl transferase subunit alpha: accA (FTN_1508); acetyl-CoA carboxylase carboxyl transferase subunit beta: accD (FTN_0272); acetyl-CoA carboxylase biotin carboxyl carrier protein: accB (FTN_0563).
  Acetyl-CoA => alpha-Isopropylmalate. alpha-Isopropylmalate + CoA <=> Acetyl-CoA + 3-Methyl-2-oxobutanoic acid + H2O (R01213, EC 2.3.3.13). Catalysed by 2-isopropylmalate synthase: leuA (FTN_0062).
  (R)-Lactate => Pyruvate. (R)-Lactate + Acceptor <=> Pyruvate + Reduced acceptor (R00297, EC 1.1.99.6). Catalysed by D-lactate dehydrogenase: FTN_0990, FTN_1143.
  (R)-Lactate <=> Pyruvate. (R)-Lactate + NAD+ <=> Pyruvate + NADH + H+ (R00704, EC 1.1.1.28). Catalysed by D-lactate dehydrogenase: FTN_1757.
  Oxaloacetate <=> Phosphoenolpyruvate. ATP + Oxaloacetate <=> ADP + Phosphoenolpyruvate + CO2 (R00341, EC 4.1.1.49). Catalysed by phosphoenolpyruvate carboxykinase (ATP): pckA (FTN_0540).
  Phosphoenolpyruvate => Pyruvate. Nucleoside triphosphate + Pyruvate <=> NDP + Phosphoenolpyruvate (R02320, EC 2.7.1.40). Catalysed by pyruvate kinase: pyk.
  (S)-Malate <=> Fumarate. (S)-Malate <=> Fumarate + H2O (R01082, EC 4.2.1.2). Catalysed by fumarate hydratase, class I: fumA (FTN_0337); fumarate hydratase, class II: fumC (FTN_0220).
  (S)-Lactate => Pyruvate. (S)-Lactate + 2 Ferricytochrome c <=> Pyruvate + 2 Ferrocytochrome c + 2 H+ (R00196, EC 1.1.2.3). Catalysed by L-lactate dehydrogenase (cytochrome): FTN_0217, lldD (FTN_0991).
  Ethanol <=> Acetaldehyde. Ethanol + NAD+ <=> Acetaldehyde + NADH + H+ (R00754, EC 1.1.1.1). Catalysed by S-(hydroxymethyl)glutathione dehydrogenase / alcohol dehydrogenase: adhC (FTN_0409).
  (R)-S-Lactoylglutathione => (R)-Lactate. (R)-S-Lactoylglutathione + H2O <=> Glutathione + (R)-Lactate (R01736, EC 3.1.2.6). Catalysed by hydroxyacylglutathione hydrolase: gloB (FTN_1370).
  (R)-S-Lactoylglutathione <=> Methylglyoxal. (R)-S-Lactoylglutathione <=> Glutathione + Methylglyoxal (R02530, EC 4.4.1.5). Catalysed by lactoylglutathione lyase: gloA (FTN_1231).

Compounds on the reference map, across all species
Pyruvate; Acetyl-CoA; Acetate; Oxaloacetate; Succinate; Formate; Thiamin diphosphate; Phosphoenolpyruvate; Malonyl-CoA; Acetaldehyde; Fumarate; (S)-Malate; (S)-Lactate; Acetyl phosphate; (R)-Lactate; Acetoacetyl-CoA; (S)-Lactaldehyde; Ethanol; Methylglyoxal; (R)-Lactaldehyde; (R)-2-Hydroxybutane-1,2,4-tricarboxylate; (R)-2-Ethylmalate; alpha-Isopropylmalate; Acetylenedicarboxylate; (R)-S-Lactoylglutathione; 2-Hydroxyethylenedicarboxylate; 2-(alpha-Hydroxyethyl)thiamine diphosphate; Acetyl adenylate; 2-Propylmalate; Enzyme N6-(lipoyl)lysine; Enzyme N6-(dihydrolipoyl)lysine; [Dihydrolipoyllysine-residue acetyltransferase] S-acetyldihydrolipoyllysine

Modules complete in this genome
  Phosphate acetyltransferase-acetate kinase pathway, acetyl-CoA => acetate (M00579)
  Pyruvate oxidation, pyruvate => acetyl-CoA (M00307)

Related pathways
  Glycolysis / Gluconeogenesis; Citrate cycle (TCA cycle); Fatty acid biosynthesis; Alanine, aspartate and glutamate metabolism; Glycine, serine and threonine metabolism; Valine, leucine and isoleucine biosynthesis; Lysine biosynthesis; Glyoxylate and dicarboxylate metabolism; Propanoate metabolism; Butanoate metabolism; Nicotinate and nicotinamide metabolism
